Chorismate biosynthesis in Coprococcus hominis (ex Arizal et al. 2022)

Class: Metabolic intermediate biosynthesis. Proteins placed by automatic annotation (unreviewed entries).

Sub-pathway: chorismate from D-erythrose 4-phosphate and phosphoenolpyruvate
Step 1 of 7: 3-deoxy-7-phosphoheptulonate synthase (EC 2.5.1.54). Genes: H9Q76_03700 (A0A7G9FPB5)
  D-erythrose 4-phosphate + phosphoenolpyruvate + H2O = 7-phospho-2-dehydro-3-deoxy-D-arabino-heptonate + phosphate [RHEA:14717]
Step 2 of 7: 3-dehydroquinate synthase (EC 4.2.3.4). Genes: aroB (H9Q76_06695, A0A7G9FQX3)
  7-phospho-2-dehydro-3-deoxy-D-arabino-heptonate = 3-dehydroquinate + phosphate [RHEA:21968]
Step 3 of 7: 3-dehydroquinate dehydratase (EC 4.2.1.10). Genes: aroD (H9Q76_00565, A0A7G9FMQ7)
  3-dehydroquinate = 3-dehydroshikimate + H2O [RHEA:21096]
Step 4 of 7: shikimate dehydrogenase (NADP(+)) (EC 1.1.1.25); shikimate kinase (EC 2.7.1.71). Genes: aroE (H9Q76_06035, A0A7G9FQJ8)
  shikimate + NADP(+) = 3-dehydroshikimate + NADPH + H(+) [RHEA:17737]
  shikimate + ATP = 3-phosphoshikimate + ADP + H(+) [RHEA:13121]
Step 5 of 7: shikimate kinase (EC 2.7.1.71). Genes: aroK (H9Q76_07610, A0A7G9FJ93)
  shikimate + ATP = 3-phosphoshikimate + ADP + H(+) [RHEA:13121]
Step 6 of 7: 3-phosphoshikimate 1-carboxyvinyltransferase (EC 2.5.1.19). Genes: aroA (H9Q76_11615, A0A7G9FLC0)
  3-phosphoshikimate + phosphoenolpyruvate = 5-O-(1-carboxyvinyl)-3-phosphoshikimate + phosphate [RHEA:21256]
Step 7 of 7: chorismate synthase (EC 4.2.3.5). Genes: aroC (H9Q76_06000, A0A7G9FQJ1)
  5-O-(1-carboxyvinyl)-3-phosphoshikimate = chorismate + phosphate [RHEA:21020]
